# DNA replication - Natrinema pellirubrum
KEGG pathway npe03030
Organism: Natrinema pellirubrum (Prokaryotes > Archaea > Methanobacteriota > Natrinema)
Projected from a reference pathway through KEGG orthologs, so not all of it need apply to this organism.
Class: Genetic Information Processing > Replication and repair

Genes
* Natpe_0584: DNA primase [K02316; EC 2.7.7.101]
* Natpe_1640: ribonuclease HI [K03469; EC 3.1.26.4]
* Natpe_3198: ribonuclease H, mammalian HI/archaeal HII subfamily [K03470; EC 3.1.26.4]
* Natpe_0173: DNA ligase, NAD-dependent [K01972; EC 6.5.1.2]
* Natpe_2776: DNA polymerase elongation subunit (family B) [K02319; EC 2.7.7.7]
* Natpe_4463: DNA polymerase elongation subunit (family B) [K02319; EC 2.7.7.7]
* Natpe_0004: archaeal DNA polymerase II, small subunit/DNA polymerase delta, subunit B [K02323; EC 2.7.7.7]
* Natpe_3807: DNA polymerase type II, large subunit [K02322; EC 2.7.7.7]
* Natpe_3674: putative ATPase involved in replication control, Cdc46/Mcm family [K10726; EC 5.6.2.3]
* Natpe_3941: putative ATPase involved in replication control, Cdc46/Mcm family [K10726; EC 5.6.2.3]
* Natpe_1659: DNA primase, eukaryotic-type, small subunit, putative [K02683; EC 2.7.7.102]
* Natpe_0136: DNA primase, large subunit [K18882]
* Natpe_3439: single-stranded DNA-binding protein [K07466]
* Natpe_0139: DNA polymerase sliding clamp subunit [K04802]
* Natpe_3667: DNA polymerase sliding clamp subunit [K04802]
* Natpe_0013: DNA polymerase III, gamma/tau subunit [K04801]
* Natpe_0112: DNA polymerase III, gamma/tau subunit [K04801]
* Natpe_1555: AAA ATPase [K04800]
* Natpe_0932: DNA/RNA helicase, superfamily I [K10742; EC 5.6.2.3, 3.1.-.-]
* Natpe_2793: flap structure-specific endonuclease [K04799; EC 3.1.-.-]
* Natpe_2230: ATP-dependent DNA ligase I [K10747; EC 6.5.1.1, 6.5.1.6, 6.5.1.7]
